Spermine biosynthesis

Organism: Oryza nivara
Source: Plant Reactome R-ONI-1119317; GO: spermine biosynthetic process (GO:0006597)

Inferred computationally, by protein orthology, from the curated rice pathway; names of forms and residue numbers follow that pathway's proteins.

Part of: Amine and polyamine biosynthesis

Steps in order:

Step 1. Adenosylmethionine decarboxylase
AdoMet → CO2 + dc-AdoMet
Compartment: cytosol
Catalyst: adenosylmethionine decarboxylase, adenosylmethionine decarboxylase activity (EC 4.1.1.50)
Where:
  AdoMet = S-adenosyl-L-methionine zwitterion
  dc-AdoMet = S-adenosylmethioninaminium
  adenosylmethionine decarboxylase = any of ONIVA02G26600, ONIVA04G15830
Leads to: step 2
Leads on, in another pathway, to: Spermidine synthase (in Spermidine biosynthesis)

Step 2. Spermine synthase
dc-AdoMet + SPM → 5'-methylthioadenosine + SPN
Compartment: cytosol
Catalyst: spermidine synthase, spermine synthase activity (EC 2.5.1.22)
Where:
  SPM = spermidine(3+)
  5'-methylthioadenosine = 5'-S-methyl-5'-thioadenosine
  SPN = spermine(4+)
  spermidine synthase = any of ONIVA06G20340, ONIVA07G09490

Members (4): ONIVA02G26600, ONIVA04G15830, ONIVA06G20340, ONIVA07G09490